Pentose phosphate pathway in Acinetobacter bohemicus

Class: Carbohydrate degradation. Proteins placed by automatic annotation (unreviewed entries).

Sub-pathway: D-ribose 5-phosphate from D-ribulose 5-phosphate (non-oxidative stage)
Step 1 of 1: ribose-5-phosphate isomerase (EC 5.3.1.6). Genes: rpiA (SAMN05444586_100598, A0A1I6RJL9)
  aldehydo-D-ribose 5-phosphate = D-ribulose 5-phosphate [RHEA:14657]

Sub-pathway: D-glyceraldehyde 3-phosphate and beta-D-fructose 6-phosphate from D-ribose 5-phosphate and D-xylulose 5-phosphate (non-oxidative stage)
Step 2 of 3: transaldolase (EC 2.2.1.2). Genes: SAMN05444586_100973 (A0A1I6T336)
  D-sedoheptulose 7-phosphate + D-glyceraldehyde 3-phosphate = D-erythrose 4-phosphate + beta-D-fructose 6-phosphate [RHEA:17053]
